Pathway: Fructose and mannose metabolism - Pseudomonas alloputida
KEGG pathway pald00051
Organism: Pseudomonas alloputida (Prokaryotes > Bacteria > other Gammaproteobacteria > Pseudomonas)
Projected from a reference pathway through KEGG orthologs, so not all of it need apply to this organism.
Class: Metabolism > Carbohydrate metabolism

[GDP-Man biosynthesis, Fru-6P => GDP-Man (module M01000, complete in this genome)]
1. D-Fructose 6-phosphate <=> D-Mannose 6-phosphate. D-Mannose 6-phosphate <=> D-Fructose 6-phosphate (R00772, EC 5.3.1.8). Catalysed by mannose-1-phosphate guanylyltransferase / mannose-6-phosphate isomerase: LU682_025000, LU682_022005.
2. D-Mannose 6-phosphate <=> D-Mannose 1-phosphate (R01818, EC 5.4.2.8). Catalysed by phosphomannomutase / phosphoglucomutase: LU682_029035, LU682_022000.
3. D-Mannose 1-phosphate => GDP-mannose. GTP + D-Mannose 1-phosphate <=> Diphosphate + GDP-mannose (R00885, EC 2.7.7.13). Catalysed by mannose-1-phosphate guanylyltransferase / mannose-6-phosphate isomerase: LU682_025000, LU682_022005.

[GDP-6-deoxy-Tal biosynthesis, GDP-Man => GDP-6-deoxy-Tal (module M01019, complete in this genome)]
1. GDP-mannose => GDP-4-dehydro-6-deoxy-D-mannose. GDP-mannose <=> GDP-4-dehydro-6-deoxy-D-mannose + H2O (R00888, EC 4.2.1.47). Catalysed by GDPmannose 4,6-dehydratase: gmd (LU682_021880).
2. GDP-4-dehydro-6-deoxy-D-mannose => GDP-6-deoxy-D-talose. GDP-6-deoxy-D-talose + NAD+ <=> GDP-4-dehydro-6-deoxy-D-mannose + NADH + H+ (R03396, EC 1.1.1.135). Catalysed by GDP-6-deoxy-D-talose 4-dehydrogenase: LU682_021875. Alternatively: GDP-6-deoxy-D-talose + NADP+ <=> GDP-4-dehydro-6-deoxy-D-mannose + NADPH + H+ (R03398, EC 1.1.1.135). Catalysed by GDP-6-deoxy-D-talose 4-dehydrogenase: LU682_021875.

[Further reactions]
D-Fructose 1,6-bisphosphate => D-Fructose 6-phosphate. D-Fructose 1,6-bisphosphate + H2O <=> D-Fructose 6-phosphate + Orthophosphate (R00762, EC 3.1.3.11). Catalysed by fructose-1,6-bisphosphatase I: LU682_027425.
D-Fructose 1,6-bisphosphate <=> D-Glyceraldehyde 3-phosphate. D-Fructose 1,6-bisphosphate <=> Glycerone phosphate + D-Glyceraldehyde 3-phosphate (R01068, EC 4.1.2.13). Catalysed by fructose-bisphosphate aldolase, class II: fba (LU682_027025).
D-Glyceraldehyde 3-phosphate <=> Glycerone phosphate (R01015, EC 5.3.1.1). Catalysed by triosephosphate isomerase (TIM): tpiA (LU682_025715).
D-Fructose 1-phosphate <=> Glycerone phosphate + D-Glyceraldehyde (R02568, EC 4.1.2.13). Catalysed by fructose-bisphosphate aldolase, class II: fba.
D-Fructose 1-phosphate => D-Fructose 1,6-bisphosphate. ATP + D-Fructose 1-phosphate <=> ADP + D-Fructose 1,6-bisphosphate (R13203, EC 2.7.1.56). Catalysed by 1-phosphofructokinase: pfkB (LU682_004280).
D-Fructose => D-Fructose 1-phosphate. Protein N(pi)-phospho-L-histidine + D-Fructose <=> Protein histidine + D-Fructose 1-phosphate (R03232, EC 2.7.1.202). Catalysed by fructose PTS system EIIBC or EIIC component: LU682_004285.
GDP-mannose => GDP-D-mannuronate. GDP-mannose + H2O + 2 NAD+ <=> GDP-D-mannuronate + 2 NADH + 2 H+ (R00880, EC 1.1.1.132). Catalysed by GDP-mannose 6-dehydrogenase: LU682_024945.
GDP-D-mannuronate => (beta-D-Mannuronate)n. GDP-D-mannuronate + (beta-D-Mannuronate)n <=> (beta-D-Mannuronate)n + GDP (R08692, EC 2.4.1.33). Catalysed by mannuronan synthase: LU682_024950; mannuronan synthase: LU682_024955.
(beta-D-Mannuronate)n <=> (Alginate)n (R08693, EC 5.1.3.37). Catalysed by mannuronan 5-epimerase: algG (LU682_024970).
(Alginate)n <=> Oligouronide with 4-deoxy-alpha-L-erythro-hex-4-enopyranuronosyl group (R03706, EC 4.2.2.3). Catalysed by poly(beta-D-mannuronate) lyase: LU682_024980.
L-Fuculose 1-phosphate => (S)-Lactaldehyde + Glycerone phosphate. L-Fuculose 1-phosphate <=> Glycerone phosphate + (S)-Lactaldehyde (R02262, EC 4.1.2.17). Catalysed by L-fuculose-phosphate aldolase: LU682_020820.
L-Fuconate => 2-Dehydro-3-deoxy-L-fuconate. L-Fuconate <=> 2-Dehydro-3-deoxy-L-fuconate + H2O (R03688, EC 4.2.1.68). Catalysed by L-fuconate dehydratase: LU682_016475.

[Modules complete in this genome]
GDP-Man biosynthesis, Fru-6P => GDP-Man (M01000)
GDP-6-deoxy-Tal biosynthesis, GDP-Man => GDP-6-deoxy-Tal (M01019)
